Organism: Punica granatum
Source: MapMan bin assignment (PLAZA 5.0)

Genes assigned to this bin (1):
- PGR083G2585

MapMan bin: Protein biosynthesis > organelle machinery > mitochondrial ribosome > large ribosomal subunit proteome > component mtRPL13
Identifier: 17.7.1.1.12
Parent bin: Protein biosynthesis > organelle machinery > mitochondrial ribosome > large ribosomal subunit proteome
